Protoheme biosynthesis in Psychroflexus torquis ATCC 700755

Class: Porphyrin-containing compound metabolism. Proteins placed by automatic annotation (unreviewed entries).

Sub-pathway: protoheme from protoporphyrin-IX
Step 1 of 1: protoporphyrin ferrochelatase (EC 4.98.1.1); coproporphyrin ferrochelatase (EC 4.99.1.9). Genes: hemH (P700755_002099, K4IEA0)
  heme b + 2 H(+) = protoporphyrin IX + Fe(2+) [RHEA:22584]
  Fe-coproporphyrin III + 2 H(+) = coproporphyrin III + Fe(2+) [RHEA:49572]
